Organism: Mus musculus (translated from human by orthology)
Evidence: text mining, prediction, high-throughput screens or automatic expansion of pathway diagrams; not curated as such by hand

Text-mined or predicted regulation:
Transcription factors without a cited paper, each regulates transcription of [this gene product]: Cebpa, Egr1, Ets1, Foxa1, Hnf4a, Tfap2c [PAZAR, DoRothEA confidence D]

Target: Rnf11
Identifier: Q9QYK7
Protein name: RING finger protein 11